Organism: Martinezella leucaenae. Proteins placed by automatic annotation (unreviewed entries).

Sub-pathway: 5-phospho-alpha-D-ribose 1-diphosphate from D-ribose 5-phosphate (route I)
Step 1 of 1: ribose-phosphate diphosphokinase (EC 2.7.6.1). Genes: prs (GGE60_000055, A0A7W7EI83)
  D-ribose 5-phosphate + ATP = 5-phospho-alpha-D-ribose 1-diphosphate + AMP + H(+) [RHEA:15609]

Sub-pathway: 5-phospho-alpha-D-ribose 1-diphosphate from D-ribose 5-phosphate (route II)
Step 3 of 3: ribose 1,5-bisphosphate phosphokinase (EC 2.7.4.23). Genes: phnN (GGE60_001896, A0A7W6ZT87)
  alpha-D-ribose 1,5-bisphosphate + ATP = 5-phospho-alpha-D-ribose 1-diphosphate + ADP [RHEA:20109]

Not placed at a step:
Member: phosphopentomutase (EC 5.4.2.7). Genes: deoB (GGE60_001842, A0A7W6ZSD8)
  2-deoxy-alpha-D-ribose 1-phosphate = 2-deoxy-D-ribose 5-phosphate [RHEA:27658]
  alpha-D-ribose 1-phosphate = D-ribose 5-phosphate [RHEA:18793]

Pathway: 5-phospho-alpha-D-ribose 1-diphosphate biosynthesis (metabolic intermediate biosynthesis) in Martinezella leucaenae.
